A KEGG organism pathway
Organism: Mycobacterium hainanense (Prokaryotes > Bacteria > Actinomycetota > Mycobacterium)
Genes are placed on KEGG's reference pathway by orthology. The organism may not use every step.
Only part of this genome's gene assignments is listed here.

Reactions
  D-Glucose 1-phosphate => UDP-glucose. UTP + D-Glucose 1-phosphate <=> Diphosphate + UDP-glucose (R00289, EC 2.7.7.9). Catalysed by UTP--glucose-1-phosphate uridylyltransferase: ACEL92_05750.
  D-Ribulose 1-phosphate <=> Glycerone phosphate + Glycolaldehyde (R12696, EC 4.1.2.17). Catalysed by L-fuculose-phosphate aldolase: ACEL92_22685.

Name of this pathway: Pentose and glucuronate interconversions - Mycobacterium hainanense
KEGG pathway mhaf00040
Class: Metabolism > Carbohydrate metabolism
